EMBL GEMs Halocynthiibacter namhaensis RA2 3: Arginine and proline metabolism
Organism: Halocynthiibacter namhaensis RA2 3
42 reactions and 33 genes.
The model file names no subsystems; reactions are grouped by the subsystem or pathway that their identifiers have in BiGG, VMH, KEGG or MetaCyc, so a group may be only a fragment of its pathway.

1. Acetylornithine deacetylase, EC 3.5.1.16
   N2-Acetyl-L-ornithine + H2O → Acetate + Ornithine  (cytosol)
   Genes: WP_039020171.1

2. Ornithine carbamoyltransferase, EC 2.1.3.3
   Carbamoyl phosphate + Ornithine ⇌ L-Citrulline + H+ + Phosphate  (cytosol)
   Genes: WP_039017246.1

3. Argininosuccinate synthase, EC 6.3.4.5
   L-Aspartate + ATP + L-Citrulline → AMP + N(omega)-(L-Arginino)succinate + H+ + Diphosphate  (cytosol)
   Genes: WP_039018409.1

4. Argininosuccinate lyase, EC 4.3.2.1
   N(omega)-(L-Arginino)succinate ⇌ L-Arginine + Fumarate  (cytosol)
   Genes: WP_039019400.1 or WP_039019565.1

5. Arginine decarboxylase, EC 4.1.1.19
   L-Arginine + H+ → Agmatine + CO2  (cytosol)

6. Agmatinase, EC 3.5.3.11
   Agmatine + H2O → Putrescine + Urea  (cytosol)
   Genes: WP_039019160.1

7. Putrescine Transaminase, EC 2.6.1.82
   2-Oxoglutarate + Putrescine → 4-Aminobutanal + L-Glutamate  (cytosol)

8. Aminobutyraldehyde dehydrogenase, EC 1.2.1.3
   4-Aminobutanal + H2O + Nicotinamide adenine dinucleotide → 4-Aminobutanoate + 2 H+ + Nicotinamide adenine dinucleotide - reduced  (cytosol)
   Genes: WP_039017385.1 or WP_039017821.1

9. N-acetylglutamate synthase, EC 2.3.1.1
   Acetyl-CoA + L-Glutamate → N-Acetyl-L-glutamate + Coenzyme A + H+  (cytosol)

10. Acetylglutamate kinase, EC 2.7.2.8
   N-Acetyl-L-glutamate + ATP → N-Acetyl-L-glutamyl 5-phosphate + ADP  (cytosol)
   Genes: WP_039017732.1

11. N-acetyl-g-glutamyl-phosphate reductase, EC 1.2.1.38
   N-Acetyl-L-glutamate 5-semialdehyde + Nicotinamide adenine dinucleotide phosphate + Phosphate ⇌ N-Acetyl-L-glutamyl 5-phosphate + H+ + Nicotinamide adenine dinucleotide phosphate - reduced  (cytosol)

12. Acetylornithine transaminase, EC 2.6.1.11
   N2-Acetyl-L-ornithine + 2-Oxoglutarate ⇌ N-Acetyl-L-glutamate 5-semialdehyde + L-Glutamate  (cytosol)
   Genes: WP_039017274.1

13. N-acetylornithine deacetylase
   N-Acetyl-L-glutamate 5-semialdehyde + H2O → Acetate + L-Glutamate 5-semialdehyde  (cytosol)
   Genes: WP_039020171.1

14. L-glutamate 5-semialdehyde dehydratase (spontaneous)
   L-Glutamate 5-semialdehyde → 1-Pyrroline-5-carboxylate + H+ + H2O  (cytosol)
   Genes: none (spontaneous)

15. 1-pyrroline-5-carboxylate dehydrogenase, EC 1.5.1.12
   1-Pyrroline-5-carboxylate + 2 H2O + Nicotinamide adenine dinucleotide → L-Glutamate + H+ + Nicotinamide adenine dinucleotide - reduced  (cytosol)
   Genes: WP_039018687.1

16. Glutamate 5-kinase, EC 2.7.2.11
   ATP + L-Glutamate → ADP + L-Glutamate 5-phosphate  (cytosol)
   Genes: WP_039018035.1

17. Glutamate-5-semialdehyde dehydrogenase, EC 1.2.1.41
   L-Glutamate 5-phosphate + H+ + Nicotinamide adenine dinucleotide phosphate - reduced → L-Glutamate 5-semialdehyde + Nicotinamide adenine dinucleotide phosphate + Phosphate  (cytosol)
   Genes: WP_039018036.1

18. 2-keto-4-methylthiobutyrate transamination, EC 2.6.1.5, 2.6.1.57
   L-Glutamate + 2-keto-4-methylthiobutyrate → 2-Oxoglutarate + L-Methionine  (cytosol)
   Genes: WP_039018919.1

19. Ornithine transaminase, EC 2.6.1.13
   2-Oxoglutarate + Ornithine → L-Glutamate + L-Glutamate 5-semialdehyde  (cytosol)
   Genes: WP_039017274.1

20. Succinylornithine transaminase, EC 2.6.1.81
   2-Oxoglutarate + N2-Succinyl-L-ornithine → L-Glutamate + N2-Succinyl-L-glutamate 5-semialdehyde  (cytosol)
   Genes: WP_039017274.1

21. Succinylglutamic semialdehyde dehydrogenase, EC 1.2.1.71
   H2O + Nicotinamide adenine dinucleotide + N2-Succinyl-L-glutamate 5-semialdehyde → 2 H+ + Nicotinamide adenine dinucleotide - reduced + N2-Succinyl-L-glutamate  (cytosol)
   Genes: WP_039017385.1

22. Succinylglutamate desuccinylase, EC 3.5.1.96
   H2O + N2-Succinyl-L-glutamate → L-Glutamate + Succinate  (cytosol)

23. Pyrroline-5-carboxylate reductase, EC 1.5.1.2
   1-Pyrroline-5-carboxylate + 2 H+ + Nicotinamide adenine dinucleotide phosphate - reduced → Nicotinamide adenine dinucleotide phosphate + L-Proline  (cytosol)
   Genes: WP_039016993.1

24. Proline dehydrogenase, EC 1.5.99.8
   Flavin adenine dinucleotide oxidized + L-Proline → 1-Pyrroline-5-carboxylate + Flavin adenine dinucleotide reduced + H+  (cytosol)
   Genes: WP_039018687.1

25. Spermidine synthase, EC 2.5.1.16
   S-Adenosylmethioninamine + Putrescine → 5-Methylthioadenosine + H+ + Spermidine  (cytosol)
   Genes: WP_039019929.1

26. 5  methylthioadenosine phosphorylase, EC 2.4.2.28
   5-Methylthioadenosine + Phosphate → Adenine + 5-Methylthio-5-deoxy-D-ribose 1-phosphate  (cytosol)
   Genes: WP_039020074.1

27. 5-methylthioribose-1-phosphate isomerase, EC 5.3.1.23
   5-Methylthio-5-deoxy-D-ribose 1-phosphate ⇌ 5-Methylthio-5-deoxy-D-ribulose 1-phosphate  (cytosol)

28. 5-Methylthio-5-deoxy-D-ribulose 1-phosphate dehydratase, EC 4.2.1.109
   5-Methylthio-5-deoxy-D-ribulose 1-phosphate → H2O + 2,3-diketo-5-methylthio-1-phosphopentane  (cytosol)

29. 2,3-diketo-5-methylthio-1-phosphopentane degradation reaction
   H2O + O2 + 2,3-diketo-5-methylthio-1-phosphopentane → Formate + 2 H+ + Phosphate + 2-keto-4-methylthiobutyrate  (cytosol)

30. L Arginine pyruvate transaminase, EC 2.6.1.84
   L-Arginine + Pyruvate ⇌ L-Alanine + 2-Oxoarginine  (cytosol)
   Genes: WP_039018013.1

31. Oxoarginine decarboxylase, EC 4.1.1.75
   H+ + 2-Oxoarginine → CO2 + 4-Guanidinobutanal  (cytosol)
   Genes: WP_082005814.1

32. 4 Guanidinobutanoate, EC 1.2.1.54
   H2O + Nicotinamide adenine dinucleotide + 4-Guanidinobutanal → 2 H+ + Nicotinamide adenine dinucleotide - reduced + 4 Guanidinobutanoate  (cytosol)

33. 4-Guanidinobutanoate amidinohydrolase, EC 3.5.3.7
   H2O + 4 Guanidinobutanoate → 4-Aminobutanoate + Urea  (cytosol)

34. Arginine succinyltransferase, EC 2.3.1.109
   L-Arginine + Succinyl-CoA → Coenzyme A + H+ + N2-Succinyl-L-arginine  (cytosol)

35. Succinylarginine dihydrolase, EC 3.5.3.23
   2 H+ + 2 H2O + N2-Succinyl-L-arginine → CO2 + 2 Ammonium + N2-Succinyl-L-ornithine  (cytosol)
   Genes: WP_039017274.1

36. Ornithine cyclodeaminase, EC 4.3.1.12
   Ornithine → Ammonium + L-Proline  (cytosol)
   Genes: WP_039017210.1 or WP_039019364.1 or WP_052245149.1 or WP_082005606.1

37. Adenosylmethionine decarboxylase, EC 4.1.1.50
   S-Adenosyl-L-methionine + H+ → S-Adenosylmethioninamine + CO2  (cytosol)
   Genes: WP_052245332.1

38. Aminopeptidase (pro-gly)
   H2O + L-Prolinylglycine → Glycine + L-Proline  (cytosol)
   Genes: WP_039019153.1 or WP_039019355.1 or WP_039020156.1

39. Carbamoyl-phosphate synthase (glutamine-hydrolysing), EC 6.3.5.5
   2 ATP + L-Glutamine + H2O + Bicarbonate → 2 ADP + Carbamoyl phosphate + L-Glutamate + 2 H+ + Phosphate  (cytosol)
   Genes: WP_039017454.1 or WP_052245275.1 or (WP_039017454.1 and WP_052245275.1)

40. Gamma-hydroxybutyrate dehydrogenase (NADH), EC 1.1.1.61
   H+ + Nicotinamide adenine dinucleotide - reduced + Succinic semialdehyde ⇌ Gamma-hydroxybutyrate + Nicotinamide adenine dinucleotide  (cytosol)
   Genes: WP_039019008.1

41. Succinate-semialdehyde dehydrogenase (NAD), EC 1.2.1.24
   H2O + Nicotinamide adenine dinucleotide + Succinic semialdehyde → 2 H+ + Nicotinamide adenine dinucleotide - reduced + Succinate  (cytosol)
   Genes: WP_039017808.1 or WP_039019430.1

42. Succinate-semialdehyde dehydrogenase (NADP), EC 1.2.1.79
   H2O + Nicotinamide adenine dinucleotide phosphate + Succinic semialdehyde → 2 H+ + Nicotinamide adenine dinucleotide phosphate - reduced + Succinate  (cytosol)
   Genes: WP_039017808.1 or WP_039018693.1 or WP_039019430.1

Genes: WP_039017385.1, WP_039017821.1, WP_039017732.1, WP_039020171.1, WP_039017274.1, WP_052245332.1, WP_039019160.1, WP_039019153.1, WP_039019355.1, WP_039020156.1, WP_039019400.1, WP_039019565.1, WP_039018409.1, WP_039018013.1, WP_039017454.1, WP_052245275.1, WP_039018036.1, WP_039019008.1, WP_039018035.1, WP_039020074.1, WP_082005814.1, WP_039017246.1, WP_039017210.1, WP_039019364.1, WP_052245149.1, WP_082005606.1, WP_039018687.1, WP_039016993.1, WP_039019929.1, WP_039017808.1, WP_039019430.1, WP_039018693.1, WP_039018919.1